One subsystem of AGORA2 Selenomonas bovis 8 14 1, a genome-scale metabolic model of Selenomonas bovis 8 14 1, version 2.01: 206 reactions.

reaction | equation | compartment | EC | gene rule | PMID
meso-2,6-Diaminoheptanedioate diffusion extracellular to periplasm | meso-2,6-Diaminoheptanedioate [extracellular space] <=> meso-2,6-Diaminoheptanedioate [periplasm] | several | - | - | -
M-diaminopimelic acid ABC transport, periplasmatic | meso-2,6-Diaminoheptanedioate [periplasm] + ATP [cytosol] + H2O [cytosol] => meso-2,6-Diaminoheptanedioate [cytosol] + ADP [cytosol] + H+ [cytosol] + phosphate [cytosol] | several | - | - | -
N-acetyl-D-glucosamine diffusion extracellular to periplasm | N-acetyl-D-glucosamine [extracellular space] <=> N-acetyl-D-glucosamine [periplasm] | several | - | - | -
N-Acetyl-D-glucosamine transport via PEP:Pyr PTS, periplasmatic | N-acetyl-D-glucosamine [periplasm] + Phosphoenolpyruvate [cytosol] => N-acetyl-D-glucosamine 6-phosphate(2-) [cytosol] + Pyruvate [cytosol] | several | - | - | -
acetate diffusion extracellular to periplasm | Acetate [extracellular space] <=> Acetate [periplasm] | several | - | - | -
acetate transporter, periplasmatic | Acetate [periplasm] <=> Acetate [cytosol] | several | - | - | -
Adenosylcobalamin diffusion extracellular to periplasm | Adenosylcobalamin [extracellular space] <=> Adenosylcobalamin [periplasm] | several | - | - | -
Adenosylcobalamin transport via ABC system, periplasmatic | Adenosylcobalamin [periplasm] + ATP [cytosol] + H2O [cytosol] => Adenosylcobalamin [cytosol] + ADP [cytosol] + H+ [cytosol] + phosphate [cytosol] | several | - | - | -
L-alanine diffusion extracellular to periplasm | L-alanine [extracellular space] <=> L-alanine [periplasm] | several | - | - | -
Alanine-Sodium symporter, periplasmatic | L-alanine [periplasm] + Sodium [periplasm] <=> L-alanine [cytosol] + Sodium [cytosol] | several | - | - | -
L-arabinose diffusion extracellular to periplasm | L-arabinose [extracellular space] <=> L-arabinose [periplasm] | several | - | - | -
L-arabinose transport via ABC system, periplasmatic | L-arabinose [periplasm] + ATP [cytosol] + H2O [cytosol] => ADP [cytosol] + L-arabinose [cytosol] + H+ [cytosol] + phosphate [cytosol] | several | 3.6.3.17 | - | -
Arbutin diffusion extracellular to periplasm | Arbutin [extracellular space] <=> Arbutin [periplasm] | several | - | - | -
arbutin transport via PEP:Pyr PTS, periplasmatic | Arbutin [periplasm] + Phosphoenolpyruvate [cytosol] => Arbutin 6-phosphate [cytosol] + Pyruvate [cytosol] | several | - | - | -
L-asparagine diffusion extracellular to periplasm | L-asparagine [extracellular space] <=> L-asparagine [periplasm] | several | - | - | -
L-asparagine reversible transport via proton symport, periplasmatic | L-asparagine [periplasm] + H+ [periplasm] <=> L-asparagine [cytosol] + H+ [cytosol] | several | - | - | -
(R)-3-hydroxybutyrate diffusion extracellular to periplasm | (R)-3-hydroxybutyrate [extracellular space] <=> (R)-3-hydroxybutyrate [periplasm] | several | - | - | -
Transport of (R)-3-hydroxybutanoate [extraorganism-cytosol](passive), periplasmatic | (R)-3-hydroxybutyrate [periplasm] <=> (R)-3-hydroxybutyrate [cytosol] | several | - | - | -
Biotin diffusion extracellular to periplasm | Biotin [extracellular space] <=> Biotin [periplasm] | several | - | - | -
Biotin transport via ABC system, periplasmatic | ATP [cytosol] + Biotin [periplasm] + H2O [cytosol] => ADP [cytosol] + Biotin [cytosol] + H+ [cytosol] + phosphate [cytosol] | several | - | - | -
butanesulfonate diffusion extracellular to periplasm | butanesulfonate [extracellular space] <=> butanesulfonate [periplasm] | several | - | - | -
butanesulfonate transport via ABC system, periplasmatic | ATP [cytosol] + butanesulfonate [periplasm] + H2O [cytosol] => ADP [cytosol] + butanesulfonate [cytosol] + H+ [cytosol] + phosphate [cytosol] | several | - | - | -
calcium(2+) diffusion extracellular to periplasm | calcium(2+) [extracellular space] <=> calcium(2+) [periplasm] | several | 3.6.3.8 | - | -
Calcium transport via proton antiport, irreversible, periplasmatic | calcium(2+) [periplasm] + H+ [cytosol] => calcium(2+) [cytosol] + H+ [periplasm] | several | - | - | -
Cob(I)alamin diffusion extracellular to periplasm | Cob(I)alamin [extracellular space] <=> Cob(I)alamin [periplasm] | several | - | - | -
Cob(1)alamin transport via ABC system, periplasmatic | ATP [cytosol] + Cob(I)alamin [periplasm] + H2O [cytosol] => ADP [cytosol] + Cob(I)alamin [cytosol] + H+ [cytosol] + phosphate [cytosol] | several | 3.6.3.33 | - | -
Cob(II)alamin diffusion extracellular to periplasm | Cob(II)alamin [extracellular space] <=> Cob(II)alamin [periplasm] | several | - | - | -
Cob(II)alamin transport via ABC system, periplasmatic | ATP [cytosol] + Cob(II)alamin [periplasm] + H2O [cytosol] => ADP [cytosol] + Cob(II)alamin [cytosol] + H+ [cytosol] + phosphate [cytosol] | several | - | - | -
cadmium transport out via ABC system, periplasmatic | ATP [cytosol] + Cadmium [cytosol] + H2O [cytosol] => ADP [cytosol] + Cadmium [periplasm] + H+ [cytosol] + phosphate [cytosol] | several | - | - | -
cadmium transport out via antiport, reversible, periplasmatic | Cadmium [cytosol] + H+ [periplasm] + potassium [periplasm] <=> Cadmium [periplasm] + H+ [cytosol] + potassium [cytosol] | several | - | - | -
Cadmium diffusion extracellular to periplasm | Cadmium [extracellular space] <=> Cadmium [periplasm] | several | - | - | -
potassium transport via uniport reversible (facilitated diffusion), periplasmatic | potassium [periplasm] <=> potassium [cytosol] | several | - | - | -
potassium proton antiporter irreversible, periplasmatic | H+ [periplasm] + potassium [cytosol] => H+ [cytosol] + potassium [periplasm] | several | - | - | -
potassium diffusion extracellular to periplasm | potassium [extracellular space] <=> potassium [periplasm] | several | - | - | -
ZN2t4, periplasmatic | H+ [periplasm] + potassium [periplasm] + Zinc [cytosol] <=> H+ [cytosol] + potassium [cytosol] + Zinc [periplasm] | several | - | - | -
Zinc diffusion extracellular to periplasm | Zinc [extracellular space] <=> Zinc [periplasm] | several | - | - | -
zinc transport via ABC system, periplasmatic | ATP [cytosol] + H2O [cytosol] + Zinc [periplasm] => ADP [cytosol] + H+ [cytosol] + phosphate [cytosol] + Zinc [cytosol] | several | 3.6.3.5 | - | -
cellobiose diffusion extracellular to periplasm | cellobiose [extracellular space] <=> cellobiose [periplasm] | several | - | - | -
cellobiose transport via PEPPyr PTS, periplasmatic | cellobiose [periplasm] + Phosphoenolpyruvate [cytosol] => 6-Phospho-beta-D-glucosyl-(1,4)-D-glucose [cytosol] + Pyruvate [cytosol] | several | - | - | -
L-cysteinylglycine diffusion extracellular to periplasm | L-cysteinylglycine [extracellular space] <=> L-cysteinylglycine [periplasm] | several | - | - | -
L-cysteinylglycine transport via ABC system, periplasmatic | ATP [cytosol] + L-cysteinylglycine [periplasm] + H2O [cytosol] => ADP [cytosol] + L-cysteinylglycine [cytosol] + H+ [cytosol] + phosphate [cytosol] | several | - | - | -
Chloride diffusion extracellular to periplasm | Chloride [extracellular space] <=> Chloride [periplasm] | several | - | - | -
Major Facilitator(MFS) TCDB:2.A.1.14.6, periplasmatic | Chloride [periplasm] <=> Chloride [cytosol] | several | - | - | -
carbon dioxide diffusion extracellular to periplasm | CO2 [extracellular space] <=> CO2 [periplasm] | several | - | - | -
CO2 Transporter via Diffusion, periplasmatic | CO2 [periplasm] <=> CO2 [cytosol] | several | - | - | -
Co2+ diffusion extracellular to periplasm | Co2+ [extracellular space] <=> Co2+ [periplasm] | several | - | - | -
cobalt transport in/out via permease (no H+), periplasmatic | Co2+ [cytosol] <=> Co2+ [periplasm] | several | - | - | -
chromate transport out via proton antiport, periplasmatic | chromate [cytosol] + H+ [periplasm] <=> chromate [periplasm] + H+ [cytosol] | several | - | - | -
chromate diffusion extracellular to periplasm | chromate [extracellular space] <=> chromate [periplasm] | several | - | - | -
cytosine diffusion extracellular to periplasm | cytosine [extracellular space] <=> cytosine [periplasm] | several | - | - | -
cytosine transport inout via proton symporter, periplasmatic | cytosine [periplasm] + H+ [periplasm] <=> cytosine [cytosol] + H+ [cytosol] | several | - | - | -
Cu2+ diffusion extracellular to periplasm | Cu2+ [extracellular space] <=> Cu2+ [periplasm] | several | - | - | -
Copper transport via ABC system, periplasmatic | ATP [cytosol] + Cu2+ [periplasm] + H2O [cytosol] => ADP [cytosol] + Cu2+ [cytosol] + H+ [cytosol] + phosphate [cytosol] | several | - | - | -
Copper export via ATPase, periplasmatic | ATP [cytosol] + Cu2+ [cytosol] + H2O [cytosol] => ADP [cytosol] + Cu2+ [periplasm] + H+ [cytosol] + phosphate [cytosol] | several | - | - | -
Dextrin diffusion extracellular to periplasm | Dextrin [extracellular space] <=> Dextrin [periplasm] | several | - | - | -
Dextrin uptake via ABC transporter, periplasmatic | ATP [cytosol] + Dextrin [periplasm] + H2O [cytosol] => ADP [cytosol] + Dextrin [cytosol] + H+ [cytosol] + phosphate [cytosol] | several | - | - | -
2-deoxy-D-ribose diffusion extracellular to periplasm | 2-deoxy-D-ribose [extracellular space] <=> 2-deoxy-D-ribose [periplasm] | several | - | - | -
Deoxyribose transport via ABC system, periplasmatic | ATP [cytosol] + 2-deoxy-D-ribose [periplasm] + H2O [cytosol] => ADP [cytosol] + 2-deoxy-D-ribose [cytosol] + H+ [cytosol] + phosphate [cytosol] | several | - | - | -
ethanesulfonate diffusion extracellular to periplasm | ethanesulfonate [extracellular space] <=> ethanesulfonate [periplasm] | several | - | - | -
ethanesulfonate transport via ABC system, periplasmatic | ATP [cytosol] + ethanesulfonate [periplasm] + H2O [cytosol] => ADP [cytosol] + ethanesulfonate [cytosol] + H+ [cytosol] + phosphate [cytosol] | several | - | - | -
Fe2+ diffusion extracellular to periplasm | Fe2+ [extracellular space] <=> Fe2+ [periplasm] | several | - | - | -
iron (II) transport via ABC system, periplasmatic | ATP [cytosol] + Fe2+ [periplasm] + H2O [cytosol] => ADP [cytosol] + Fe2+ [cytosol] + H+ [cytosol] + phosphate [cytosol] | several | - | - | -
Fe3+ diffusion extracellular to periplasm | Fe3+ [extracellular space] <=> Fe3+ [periplasm] | several | - | - | -
iron (III) transport via ABC system, periplasmatic | ATP [cytosol] + Fe3+ [periplasm] + H2O [cytosol] => ADP [cytosol] + Fe3+ [cytosol] + H+ [cytosol] + phosphate [cytosol] | several | 3.6.3.30 | - | -
Folate diffusion extracellular to periplasm | Folate [extracellular space] <=> Folate [periplasm] | several | - | - | -
FOLt, periplasmatic | Folate [periplasm] + H+ [periplasm] <=> Folate [cytosol] + H+ [cytosol] | several | - | - | -
D-Fructose diffusion extracellular to periplasm | D-Fructose [extracellular space] <=> D-Fructose [periplasm] | several | - | - | -
D-fructose transport via PEP:Pyr PTS, periplasmatic | D-Fructose [periplasm] + Phosphoenolpyruvate [cytosol] => D-Fructose 1-phosphate [cytosol] + Pyruvate [cytosol] | several | - | - | -
galactitol diffusion extracellular to periplasm | galactitol [extracellular space] <=> galactitol [periplasm] | several | - | - | -
Galactitol transport via PEP:Pyr PTS, periplasmatic | galactitol [periplasm] + Phosphoenolpyruvate [cytosol] => Galactitol 1-phosphate [cytosol] + Pyruvate [cytosol] | several | - | - | -
D-Galactose diffusion extracellular to periplasm | D-Galactose [extracellular space] <=> D-Galactose [periplasm] | several | - | - | -
D-galactose transport via ABC system, periplasmatic | ATP [cytosol] + D-Galactose [periplasm] + H2O [cytosol] => ADP [cytosol] + D-Galactose [cytosol] + H+ [cytosol] + phosphate [cytosol] | several | 3.6.3.17 | - | -
D-Glucosamine diffusion extracellular to periplasm | D-Glucosamine [extracellular space] <=> D-Glucosamine [periplasm] | several | - | - | -
D-glucosamine transport via PEP:Pyr PTS, periplasmatic | D-Glucosamine [periplasm] + Phosphoenolpyruvate [cytosol] => D-Glucosamine 6-phosphate [cytosol] + Pyruvate [cytosol] | several | - | - | -
D-glucose diffusion extracellular to periplasm | D-glucose [extracellular space] <=> D-glucose [periplasm] | several | - | - | -
D-glucose transport via ABC system, periplasmatic | ATP [cytosol] + D-glucose [periplasm] + H2O [cytosol] => ADP [cytosol] + D-glucose [cytosol] + H+ [cytosol] + phosphate [cytosol] | several | 3.6.3.17 | - | -
D-glucose transport via PEP:Pyr PTS, periplasmatic | D-glucose [periplasm] + Phosphoenolpyruvate [cytosol] => D-Glucose 6-phosphate [cytosol] + Pyruvate [cytosol] | several | - | - | -
L-glutamine diffusion extracellular to periplasm | L-glutamine [extracellular space] <=> L-glutamine [periplasm] | several | - | - | -
L-glutamine transport via ABC system, periplasmatic | ATP [cytosol] + L-glutamine [periplasm] + H2O [cytosol] => ADP [cytosol] + L-glutamine [cytosol] + H+ [cytosol] + phosphate [cytosol] | several | 3.6.3.21 | - | -
L-glutamate diffusion extracellular to periplasm | L-glutamate [extracellular space] <=> L-glutamate [periplasm] | several | - | - | -
L-glutamate transport via proton symport, reversible, periplasmatic | L-glutamate [periplasm] + H+ [periplasm] <=> L-glutamate [cytosol] + H+ [cytosol] | several | - | - | -
Major Facilitator (Mfs) Tcdb:2.A.18.6.3, periplasmatic | L-glutamate [periplasm] + Sodium [periplasm] => L-glutamate [cytosol] + Sodium [cytosol] | several | - | - | -
Glycerol diffusion extracellular to periplasm | Glycerol [extracellular space] <=> Glycerol [periplasm] | several | - | - | -
Glycerol Transport via Channel, periplasmatic | Glycerol [cytosol] <=> Glycerol [periplasm] | several | - | - | -
Oxidized glutathione diffusion extracellular to periplasm | Oxidized glutathione [extracellular space] <=> Oxidized glutathione [periplasm] | several | - | - | -
oxidized glutathione irreversible uniport, periplasmatic | Oxidized glutathione [periplasm] => Oxidized glutathione [cytosol] | several | - | - | -
Water diffusion extracellular to periplasm | H2O [extracellular space] <=> H2O [periplasm] | several | - | - | -
H2O Transport via Diffusion, periplasmatic | H2O [periplasm] <=> H2O [cytosol] | several | - | - | -
hydrogen transport, periplasmatic | Hydrogen [cytosol] <=> Hydrogen [periplasm] | several | - | - | -
Hydrogen diffusion extracellular to periplasm | Hydrogen [extracellular space] <=> Hydrogen [periplasm] | several | - | - | -
hexanesulfonate diffusion extracellular to periplasm | hexanesulfonate [extracellular space] <=> hexanesulfonate [periplasm] | several | - | - | -
hexanesulfonate transport via ABC system, periplasmatic | ATP [cytosol] + H2O [cytosol] + hexanesulfonate [periplasm] => ADP [cytosol] + H+ [cytosol] + hexanesulfonate [cytosol] + phosphate [cytosol] | several | - | - | -
Mercury (Hg+2) ABC transporter, periplasmatic | ATP [cytosol] + H2O [cytosol] + Hg2+ [cytosol] => ADP [cytosol] + H+ [cytosol] + Hg2+ [periplasm] + phosphate [cytosol] | several | - | - | -
Hg2+ diffusion extracellular to periplasm | Hg2+ [extracellular space] <=> Hg2+ [periplasm] | several | - | - | -
Hypoxanthine diffusion extracellular to periplasm | Hypoxanthine [extracellular space] <=> Hypoxanthine [periplasm] | several | - | - | -
Hypoxanthine Transport, periplasmatic | Hypoxanthine [periplasm] <=> Hypoxanthine [cytosol] | several | - | - | -
proton diffusion extracellular to periplasm | H+ [extracellular space] <=> H+ [periplasm] | several | - | - | -
L-isoleucine diffusion extracellular to periplasm | L-isoleucine [extracellular space] <=> L-isoleucine [periplasm] | several | - | - | -
L-isoleucine transport via ABC system, periplasmatic | ATP [cytosol] + H2O [cytosol] + L-isoleucine [periplasm] => ADP [cytosol] + H+ [cytosol] + L-isoleucine [cytosol] + phosphate [cytosol] | several | - | - | -
L-isoleucine reversible transport via proton symport, periplasmatic | H+ [periplasm] + L-isoleucine [periplasm] <=> H+ [cytosol] + L-isoleucine [cytosol] | several | - | - | -
Isethionic acid diffusion extracellular to periplasm | Isethionic acid [extracellular space] <=> Isethionic acid [periplasm] | several | - | - | -
isethionate transport via ABC system, periplasmatic | ATP [cytosol] + H2O [cytosol] + Isethionic acid [periplasm] => ADP [cytosol] + H+ [cytosol] + Isethionic acid [cytosol] + phosphate [cytosol] | several | - | - | -
D-lactate diffusion extracellular to periplasm | D-lactate [extracellular space] <=> D-lactate [periplasm] | several | - | - | -
D-Lactate Transport via Proton Symport, periplasmatic | H+ [periplasm] + D-lactate [periplasm] <=> H+ [cytosol] + D-lactate [cytosol] | several | - | - | -
L-lactate diffusion extracellular to periplasm | L-lactate [extracellular space] <=> L-lactate [periplasm] | several | - | - | -
L-Lactate Reversible Transport via Proton Symport, periplasmatic | H+ [periplasm] + L-lactate [periplasm] <=> H+ [cytosol] + L-lactate [cytosol] | several | - | - | -
L-cysteate(1-) diffusion extracellular to periplasm | L-cysteate(1-) [extracellular space] <=> L-cysteate(1-) [periplasm] | several | - | - | -
L-cysteate transport via ABC system, periplasmatic | L-cysteate(1-) [periplasm] + ATP [cytosol] + H2O [cytosol] => L-cysteate(1-) [cytosol] + ADP [cytosol] + H+ [cytosol] + phosphate [cytosol] | several | - | - | -
L-leucine diffusion extracellular to periplasm | L-leucine [extracellular space] <=> L-leucine [periplasm] | several | - | - | -
L-leucine transport via ABC system, periplasmatic | ATP [cytosol] + H2O [cytosol] + L-leucine [periplasm] => ADP [cytosol] + H+ [cytosol] + L-leucine [cytosol] + phosphate [cytosol] | several | - | - | -
L-leucine reversible transport via proton symport, periplasmatic | H+ [periplasm] + L-leucine [periplasm] <=> H+ [cytosol] + L-leucine [cytosol] | several | - | - | -
Maltohexaose diffusion extracellular to periplasm | Maltohexaose [extracellular space] <=> Maltohexaose [periplasm] | several | - | - | -
maltohexaose transport via ABC system, periplasmatic | ATP [cytosol] + H2O [cytosol] + Maltohexaose [periplasm] => ADP [cytosol] + H+ [cytosol] + Maltohexaose [cytosol] + phosphate [cytosol] | several | - | - | -
maltotriose diffusion extracellular to periplasm | maltotriose [extracellular space] <=> maltotriose [periplasm] | several | - | - | -
Maltotriose transport via ABC system, periplasmatic | ATP [cytosol] + H2O [cytosol] + maltotriose [periplasm] => ADP [cytosol] + H+ [cytosol] + maltotriose [cytosol] + phosphate [cytosol] | several | 3.6.3 | - | -
Maltose diffusion extracellular to periplasm | Maltose [extracellular space] <=> Maltose [periplasm] | several | - | - | -
maltose transport via ABC system, periplasmatic | ATP [cytosol] + H2O [cytosol] + Maltose [periplasm] => ADP [cytosol] + H+ [cytosol] + Maltose [cytosol] + phosphate [cytosol] | several | 3.6.3.19 | - | -
maltose transport via PEP:Pyr PTS, periplasmatic | Maltose [periplasm] + Phosphoenolpyruvate [cytosol] => Maltose 6-phosphate [cytosol] + Pyruvate [cytosol] | several | - | - | -
D-Mannose diffusion extracellular to periplasm | D-Mannose [extracellular space] <=> D-Mannose [periplasm] | several | - | - | -
D-mannose transport via PEP:Pyr PTS, periplasmatic | D-Mannose [periplasm] + Phosphoenolpyruvate [cytosol] => D-Mannose 6-phosphate [cytosol] + Pyruvate [cytosol] | several | - | - | -
L-methionine-R-sulfoxide diffusion extracellular to periplasm | L-methionine-R-sulfoxide [extracellular space] <=> L-methionine-R-sulfoxide [periplasm] | several | - | - | -
L-methionine R-oxide transport via ABC system, periplasmatic | ATP [cytosol] + H2O [cytosol] + L-methionine-R-sulfoxide [periplasm] => ADP [cytosol] + H+ [cytosol] + L-methionine-R-sulfoxide [cytosol] + phosphate [cytosol] | several | - | - | -
L-Methionine Sulfoxide diffusion extracellular to periplasm | L-Methionine Sulfoxide [extracellular space] <=> L-Methionine Sulfoxide [periplasm] | several | - | - | -
L-methionine S-oxide transport via ABC system, periplasmatic | ATP [cytosol] + H2O [cytosol] + L-Methionine Sulfoxide [periplasm] => ADP [cytosol] + H+ [cytosol] + L-Methionine Sulfoxide [cytosol] + phosphate [cytosol] | several | - | - | -
D-Methionine diffusion extracellular to periplasm | D-Methionine [extracellular space] <=> D-Methionine [periplasm] | several | - | - | -
D-methionine transport via ABC system, periplasmatic | ATP [cytosol] + H2O [cytosol] + D-Methionine [periplasm] => ADP [cytosol] + H+ [cytosol] + D-Methionine [cytosol] + phosphate [cytosol] | several | - | - | -
L-methionine diffusion extracellular to periplasm | L-methionine [extracellular space] <=> L-methionine [periplasm] | several | - | - | -
L-methionine transport via ABC system, periplasmatic | ATP [cytosol] + H2O [cytosol] + L-methionine [periplasm] => ADP [cytosol] + H+ [cytosol] + L-methionine [cytosol] + phosphate [cytosol] | several | - | - | -
magnesium diffusion extracellular to periplasm | magnesium [extracellular space] <=> magnesium [periplasm] | several | - | - | -
magnesium transport via ABC system, periplasmatic | ATP [cytosol] + H2O [cytosol] + magnesium [periplasm] => ADP [cytosol] + H+ [cytosol] + magnesium [cytosol] + phosphate [cytosol] | several | - | - | -
magnesium transport in/out via permease (no H+), periplasmatic | magnesium [cytosol] <=> magnesium [periplasm] | several | - | - | -
Mn2+ diffusion extracellular to periplasm | Mn2+ [extracellular space] <=> Mn2+ [periplasm] | several | - | - | -
manganese transport in via proton symport, periplasmatic | H+ [periplasm] + Mn2+ [periplasm] => H+ [cytosol] + Mn2+ [cytosol] | several | - | - | -
D-Mannitol diffusion extracellular to periplasm | D-Mannitol [extracellular space] <=> D-Mannitol [periplasm] | several | - | - | -
mannitol transport via PEP:Pyr PTS, periplasmatic | D-Mannitol [periplasm] + Phosphoenolpyruvate [cytosol] => D-Mannitol 1-phosphate [cytosol] + Pyruvate [cytosol] | several | - | - | -
3-(n-Morpholino)Propanesulfonic Acid diffusion extracellular to periplasm | 3-(n-Morpholino)Propanesulfonic Acid [extracellular space] <=> 3-(n-Morpholino)Propanesulfonic Acid [periplasm] | several | - | - | -
MOPS transport via ABC system, periplasmatic | ATP [cytosol] + H2O [cytosol] + 3-(n-Morpholino)Propanesulfonic Acid [periplasm] => ADP [cytosol] + H+ [cytosol] + 3-(n-Morpholino)Propanesulfonic Acid [cytosol] + phosphate [cytosol] | several | - | - | -
Menaquinone 7 diffusion extracellular to periplasm | Menaquinone 7 [extracellular space] <=> Menaquinone 7 [periplasm] | several | - | - | -
Menaquinone secretion (menaquinone 7), periplasmatic | Menaquinone 7 [periplasm] => Menaquinone 7 [cytosol] | several | - | - | -
methanesulfonate diffusion extracellular to periplasm | methanesulfonate [extracellular space] <=> methanesulfonate [periplasm] | several | - | - | -
methanesulfonate transport via ABC system (periplasm), periplasmatic | ATP [cytosol] + H2O [cytosol] + methanesulfonate [periplasm] => ADP [cytosol] + H+ [cytosol] + methanesulfonate [cytosol] + phosphate [cytosol] | several | - | - | -
Sodium diffusion extracellular to periplasm | Sodium [extracellular space] <=> Sodium [periplasm] | several | - | - | -
Sodium Proton Antiporter (H:Na Is 1:1), periplasmatic | H+ [periplasm] + Sodium [cytosol] <=> H+ [cytosol] + Sodium [periplasm] | several | - | - | -
Transport of Ammonium ion, periplasmatic | Ammonium [periplasm] <=> Ammonium [cytosol] | several | - | - | -
Ammonium diffusion extracellular to periplasm | Ammonium [extracellular space] <=> Ammonium [periplasm] | several | - | - | -
O2 transport in via diffusion, periplasmatic | O2 [periplasm] => O2 [cytosol] | several | - | - | -
O2 diffusion extracellular to periplasm | O2 [extracellular space] <=> O2 [periplasm] | several | - | - | -
octadecanoate (n-C18:0) diffusion extracellular to periplasm | octadecanoate (n-C18:0) [extracellular space] <=> octadecanoate (n-C18:0) [periplasm] | several | - | - | -
Octadecanoate transport via proton symport, periplasmatic | H+ [periplasm] + octadecanoate (n-C18:0) [periplasm] => H+ [cytosol] + octadecanoate (n-C18:0) [cytosol] | several | - | - | -
Lead diffusion extracellular to periplasm | Lead [extracellular space] <=> Lead [periplasm] | several | - | - | -
Lead (Pb+2) ABC transporter, periplasmatic | ATP [cytosol] + H2O [cytosol] + Lead [cytosol] => ADP [cytosol] + H+ [cytosol] + Lead [periplasm] + phosphate [cytosol] | several | - | - | -
Protoheme diffusion extracellular to periplasm | Protoheme [extracellular space] <=> Protoheme [periplasm] | several | - | - | -
Heme transport via ABC system, periplasmatic | ATP [cytosol] + H2O [cytosol] + Protoheme [periplasm] => ADP [cytosol] + H+ [cytosol] + Protoheme [cytosol] + phosphate [cytosol] | several | - | - | -
L-phenylalanine diffusion extracellular to periplasm | L-phenylalanine [extracellular space] <=> L-phenylalanine [periplasm] | several | - | - | -
L-phenylalanine reversible transport via proton symport, periplasmatic | H+ [periplasm] + L-phenylalanine [periplasm] <=> H+ [cytosol] + L-phenylalanine [cytosol] | several | - | - | -
phosphate transport via ABC system, periplasmatic | ATP [cytosol] + H2O [cytosol] + phosphate [periplasm] => ADP [cytosol] + H+ [cytosol] + 2 phosphate [cytosol] | several | - | - | -
Transport of Orthophosphate, periplasmatic | H+ [periplasm] + phosphate [periplasm] <=> H+ [cytosol] + phosphate [cytosol] | several | - | - | -
hydrogenphosphate diffusion extracellular to periplasm | phosphate [extracellular space] <=> phosphate [periplasm] | several | - | - | -
(R)-Pantothenate diffusion extracellular to periplasm | (R)-Pantothenate [extracellular space] <=> (R)-Pantothenate [periplasm] | several | - | - | -
Pantothenate sodium symporter, periplasmatic | Sodium [periplasm] + (R)-Pantothenate [periplasm] => Sodium [cytosol] + (R)-Pantothenate [cytosol] | several | - | - | -
Propionate transport via proton symport reversible, periplasmatic | H+ [cytosol] + Propionate [cytosol] <=> H+ [periplasm] + Propionate [periplasm] | several | - | - | -
propionate diffusion extracellular to periplasm | Propionate [extracellular space] <=> Propionate [periplasm] | several | - | - | -
Diphosphate exporter, periplasmatic | Diphosphate [cytosol] => Diphosphate [periplasm] | several | - | - | -
Diphosphate diffusion extracellular to periplasm | Diphosphate [extracellular space] <=> Diphosphate [periplasm] | several | - | - | -
L-proline diffusion extracellular to periplasm | L-proline [extracellular space] <=> L-proline [periplasm] | several | - | - | -
proline transporter, periplasmatic | Sodium [periplasm] + L-proline [periplasm] <=> Sodium [cytosol] + L-proline [cytosol] | several | - | - | -
D-ribose diffusion extracellular to periplasm | D-ribose [extracellular space] <=> D-ribose [periplasm] | several | - | - | -
D-ribose transport via ABC system, periplasmatic | ATP [cytosol] + H2O [cytosol] + D-ribose [periplasm] => ADP [cytosol] + H+ [cytosol] + phosphate [cytosol] + D-ribose [cytosol] | several | 3.6.3.17 | - | -
D-ribose transport out via ABC system, periplasmatic | ATP [cytosol] + H2O [cytosol] + D-ribose [cytosol] => ADP [cytosol] + H+ [cytosol] + phosphate [cytosol] + D-ribose [periplasm] | several | - | - | -
Salicin diffusion extracellular to periplasm | Salicin [extracellular space] <=> Salicin [periplasm] | several | - | - | -
salicin transport via PEP:Pyr PTS, periplasmatic | Phosphoenolpyruvate [cytosol] + Salicin [periplasm] => Pyruvate [cytosol] + Salicin 6-phosphate [cytosol] | several | - | - | -
D-glucitol diffusion extracellular to periplasm | D-glucitol [extracellular space] <=> D-glucitol [periplasm] | several | - | - | -
D sorbitol transport via PEPPyr PTS, periplasmatic | Phosphoenolpyruvate [cytosol] + D-glucitol [periplasm] => Pyruvate [cytosol] + D-Sorbitol 6-phosphate [cytosol] | several | - | - | -
L-serine diffusion extracellular to periplasm | L-serine [extracellular space] <=> L-serine [periplasm] | several | - | - | -
L-serine reversible transport via proton symport, periplasmatic | H+ [periplasm] + L-serine [periplasm] <=> H+ [cytosol] + L-serine [cytosol] | several | - | - | -
Siroheme diffusion extracellular to periplasm | Siroheme [extracellular space] <=> Siroheme [periplasm] | several | - | - | -
Siroheme transport via ABC system, periplasmatic | ATP [cytosol] + H2O [cytosol] + Siroheme [periplasm] => ADP [cytosol] + H+ [cytosol] + phosphate [cytosol] + Siroheme [cytosol] | several | - | - | -
sulfate diffusion extracellular to periplasm | sulfate [extracellular space] <=> sulfate [periplasm] | several | - | - | -
sulfate transport via ABC system, periplasmatic | ATP [cytosol] + H2O [cytosol] + sulfate [periplasm] => ADP [cytosol] + H+ [cytosol] + phosphate [cytosol] + sulfate [cytosol] | several | 3.6.3.25 | - | -
Spermidine diffusion extracellular to periplasm | Spermidine [extracellular space] <=> Spermidine [periplasm] | several | - | - | -
spermidine transport via ABC system, periplasmatic | ATP [cytosol] + H2O [cytosol] + Spermidine [periplasm] => ADP [cytosol] + H+ [cytosol] + phosphate [cytosol] + Spermidine [cytosol] | several | 3.6.3.31 | - | -
Succinate diffusion extracellular to periplasm | Succinate [extracellular space] <=> Succinate [periplasm] | several | - | - | -
succinate transport via proton symport, periplasmatic | H+ [periplasm] + Succinate [periplasm] <=> H+ [cytosol] + Succinate [cytosol] | several | - | - | -
Sucrose diffusion extracellular to periplasm | Sucrose [extracellular space] <=> Sucrose [periplasm] | several | - | - | -
sucrose transport via PEP:Pyr PTS, periplasmatic | Phosphoenolpyruvate [cytosol] + Sucrose [periplasm] => Pyruvate [cytosol] + Sucrose 6-phosphate [cytosol] | several | - | - | -
sulfoacetate diffusion extracellular to periplasm | sulfoacetate [extracellular space] <=> sulfoacetate [periplasm] | several | - | - | -
sulfoacetate transport via ABC system, periplasmatic | ATP [cytosol] + H2O [cytosol] + sulfoacetate [periplasm] => ADP [cytosol] + H+ [cytosol] + phosphate [cytosol] + sulfoacetate [cytosol] | several | - | - | -
Taurine diffusion extracellular to periplasm | Taurine [extracellular space] <=> Taurine [periplasm] | several | - | - | -
taurine transport via ABC system, periplasmatic | ATP [cytosol] + H2O [cytosol] + Taurine [periplasm] => ADP [cytosol] + H+ [cytosol] + phosphate [cytosol] + Taurine [cytosol] | several | 3.6.3.36 | - | -
Thiamin diffusion extracellular to periplasm | Thiamin [extracellular space] <=> Thiamin [periplasm] | several | - | - | -
Thiamine Transport in via Proton Antiport, periplasmatic | H+ [cytosol] + Thiamin [periplasm] <=> H+ [periplasm] + Thiamin [cytosol] | several | - | - | -
Trehalose diffusion extracellular to periplasm | Trehalose [extracellular space] <=> Trehalose [periplasm] | several | - | - | -
trehalose transport via PEP:Pyr PTS, periplasmatic | Phosphoenolpyruvate [cytosol] + Trehalose [periplasm] => Pyruvate [cytosol] + alpha,alpha-Trehalose 6-phosphate [cytosol] | several | 2.7.1.69 | - | -
L-tryptophan diffusion extracellular to periplasm | L-tryptophan [extracellular space] <=> L-tryptophan [periplasm] | several | - | - | -
L-tryptophan reversible transport via proton symport, periplasmatic | H+ [periplasm] + L-tryptophan [periplasm] <=> H+ [cytosol] + L-tryptophan [cytosol] | several | - | - | -
thiosulfate(2-) diffusion extracellular to periplasm | thiosulfate(2-) [extracellular space] <=> thiosulfate(2-) [periplasm] | several | - | - | -
thiosulfate transport via ABC system, periplasmatic | ATP [cytosol] + H2O [cytosol] + thiosulfate(2-) [periplasm] => ADP [cytosol] + H+ [cytosol] + phosphate [cytosol] + thiosulfate(2-) [cytosol] | several | 3.6.3.25 | - | -
tetradecanoate (n-C14:0) diffusion extracellular to periplasm | tetradecanoate (n-C14:0) [extracellular space] <=> tetradecanoate (n-C14:0) [periplasm] | several | - | - | -
Tetradecanoate transport via proton symport, periplasmatic | H+ [periplasm] + tetradecanoate (n-C14:0) [periplasm] => H+ [cytosol] + tetradecanoate (n-C14:0) [cytosol] | several | - | - | -
L-tyrosine diffusion extracellular to periplasm | L-tyrosine [extracellular space] <=> L-tyrosine [periplasm] | several | - | - | -
L-tyrosine reversible transport via proton symport, periplasmatic | H+ [periplasm] + L-tyrosine [periplasm] <=> H+ [cytosol] + L-tyrosine [cytosol] | several | - | - | -
uracil diffusion extracellular to periplasm | uracil [extracellular space] <=> uracil [periplasm] | several | - | - | -
uracil transport in via proton symport reversible, periplasmatic | H+ [periplasm] + uracil [periplasm] <=> H+ [cytosol] + uracil [cytosol] | several | - | - | -
L-valine diffusion extracellular to periplasm | L-valine [extracellular space] <=> L-valine [periplasm] | several | - | - | -
L-valine transport via ABC system, periplasmatic | ATP [cytosol] + H2O [cytosol] + L-valine [periplasm] => ADP [cytosol] + H+ [cytosol] + phosphate [cytosol] + L-valine [cytosol] | several | - | - | -
L-valine reversible transport via proton symport, periplasmatic | H+ [periplasm] + L-valine [periplasm] <=> H+ [cytosol] + L-valine [cytosol] | several | - | - | -

Subsystem: Transport, periplasmatic